A KEGG organism pathway
Organism: Vibrio parahaemolyticus UCM-V493 (Prokaryotes > Bacteria > other Gammaproteobacteria > Vibrio)
Derived from the reference map by orthology, which does not show that the pathway is active here.

[Reactions]
* Cyclohexane-1-carboxylate => trans-4-Hydroxycyclohexanecarboxylate. Cyclohexane-1-carboxylate + 2 Reduced ferredoxin + Oxygen + 2 H+ <=> trans-4-Hydroxycyclohexanecarboxylate + 2 Oxidized ferredoxin + H2O (R13327, EC 1.14.15.40). Catalysed by ferredoxin, 2Fe-2S: VPUCM_0586.
* 3-Oxoadipyl-CoA => Succinyl-CoA + Acetyl-CoA. Succinyl-CoA + Acetyl-CoA <=> CoA + 3-Oxoadipyl-CoA (R00829, EC 2.3.1.16). Catalysed by acetyl-CoA acyltransferase: VPUCM_0028, VPUCM_2297.
* 3,4-Dihydroxybenzoate => 3-Carboxy-cis,cis-muconate. 3,4-Dihydroxybenzoate + Oxygen <=> 3-Carboxy-cis,cis-muconate (R01631, EC 1.13.11.3). Catalysed by protocatechuate 3,4-dioxygenase, beta subunit: VPUCM_20997.
* 2-Carboxy-2,5-dihydro-5-oxofuran-2-acetate <=> 2-Oxo-2,3-dihydrofuran-5-acetate. 2-Carboxy-2,5-dihydro-5-oxofuran-2-acetate <=> 2-Oxo-2,3-dihydrofuran-5-acetate + CO2 (R03470, EC 4.1.1.44). Catalysed by 4-carboxymuconolactone decarboxylase: VPUCM_20537.
* 3-Hydroxypimeloyl-CoA => 3-Oxopimeloyl-CoA. 3-Hydroxypimeloyl-CoA + NAD+ <=> 3-Oxopimeloyl-CoA + NADH + H+ (R05305, EC 1.1.1.35). Catalysed by 3-hydroxyacyl-CoA dehydrogenase / enoyl-CoA hydratase / 3-hydroxybutyryl-CoA epimerase: VPUCM_2296; 3-hydroxyacyl-CoA dehydrogenase / enoyl-CoA hydratase / 3-hydroxybutyryl-CoA epimerase / enoyl-CoA isomerase: VPUCM_0029.
* 3-Oxopimeloyl-CoA => Glutaryl-CoA. 3-Oxopimeloyl-CoA + CoA <=> Glutaryl-CoA + Acetyl-CoA (R05586, EC 2.3.1.16). Catalysed by acetyl-CoA acyltransferase: VPUCM_0028, VPUCM_2297.
* Crotonoyl-CoA => (S)-3-Hydroxybutanoyl-CoA. (S)-3-Hydroxybutanoyl-CoA <=> Crotonoyl-CoA + H2O (R03026, EC 4.2.1.17). Catalysed by 3-hydroxyacyl-CoA dehydrogenase / enoyl-CoA hydratase / 3-hydroxybutyryl-CoA epimerase: VPUCM_2296; 3-hydroxyacyl-CoA dehydrogenase / enoyl-CoA hydratase / 3-hydroxybutyryl-CoA epimerase / enoyl-CoA isomerase: VPUCM_0029.
* Acetoacetyl-CoA => Acetyl-CoA. 2 Acetyl-CoA <=> CoA + Acetoacetyl-CoA (R00238, EC 2.3.1.16, 2.3.1.9). Catalysed by acetyl-CoA C-acetyltransferase: VPUCM_20472, VPUCM_20555, VPUCM_21022; acetyl-CoA acyltransferase: VPUCM_0028, VPUCM_2297.
* Glutaconyl-1-CoA => Crotonoyl-CoA. Glutaconyl-1-CoA <=> Crotonoyl-CoA + CO2 (R03028, EC 1.3.8.6, 7.2.4.5). Catalysed by carboxybiotin decarboxylase: VPUCM_2629.

Name of this pathway: Benzoate degradation - Vibrio parahaemolyticus UCM-V493
KEGG pathway vph00362
Class: Metabolism > Xenobiotics biodegradation and metabolism
